MapMan bin: RNA processing > mRNA sequestration > mRNA-binding regulatory factor (UBP1)
Species: Trochodendron aralioides
Database: MapMan bin assignment (PLAZA 5.0)
Identifier: 16.8.3
Parent bin: RNA processing > mRNA sequestration

Genes assigned to this bin (6):
- TAR383G0995
- TAR626G0364
- TAR468G0012
- TAR636G0631
- TAR636G0027
- TAR624G1059
